A KEGG organism pathway
Organism: Mycoplasmopsis pullorum (Prokaryotes > Bacteria > Mycoplasmatota > Mycoplasmopsis)
Genes are placed on KEGG's reference pathway by orthology. The organism may not use every step.
Only part of this genome's gene assignments is listed here.

Reactions:
  Dimethylallyl diphosphate => Dimethylallyl phosphate. Dimethylallyl diphosphate + H2O <=> Dimethylallyl phosphate + Orthophosphate (R12896, EC 3.6.1.-). Catalysed by ADP-ribose diphosphatase: BLA55_01740.

This pathway is Riboflavin metabolism - Mycoplasmopsis pullorum.
KEGG pathway mpul00740
Class: Metabolism > Metabolism of cofactors and vitamins
